(R)-mevalonate biosynthesis in Ogataea parapolymorpha DL-1

Class: Metabolic intermediate biosynthesis. Proteins placed by automatic annotation (unreviewed entries).

Sub-pathway: (R)-mevalonate from acetyl-CoA
Step 3 of 3: hydroxymethylglutaryl-CoA reductase (NADPH) (EC 1.1.1.34). Genes: HPODL_01644 (W1QCU7)
  (R)-mevalonate + 2 NADP(+) + CoA = (3S)-3-hydroxy-3-methylglutaryl-CoA + 2 NADPH + 2 H(+) [RHEA:15989]
